One subsystem of EMBL GEMs Ponticaulis koreensis DSM 19734, a genome-scale metabolic model of Ponticaulis koreensis DSM 19734: 12 reactions and 13 genes.
The model file names no subsystems; reactions are grouped by the subsystem or pathway that their identifiers have in BiGG, VMH, KEGG or MetaCyc, so a group may be only a fragment of its pathway.

reaction | equation | compartment | EC | gene rule | PMID
Sedoheptulose 1,7-bisphosphate D-glyceraldehyde-3-phosphate-lyase | Sedoheptulose 1,7-bisphosphate <-> Dihydroxyacetone phosphate + D-Erythrose 4-phosphate | cytosol | 4.1.2.13 | WP_022693416.1 | -
Transaldolase | Glyceraldehyde 3-phosphate + Sedoheptulose 7-phosphate <-> D-Erythrose 4-phosphate + D-Fructose 6-phosphate | cytosol | 2.2.1.2 | WP_022693291.1 | -
Transketolase | D-Erythrose 4-phosphate + D-Xylulose 5-phosphate <-> D-Fructose 6-phosphate + Glyceraldehyde 3-phosphate | cytosol | 2.2.1.1 | WP_022693891.1 or WP_027441390.1 | -
Transketolase | Alpha-D-Ribose 5-phosphate + D-Xylulose 5-phosphate <-> Glyceraldehyde 3-phosphate + Sedoheptulose 7-phosphate | cytosol | 2.2.1.1 | WP_022693891.1 or WP_027441390.1 | -
Glucose 6-phosphate dehydrogenase | D-Glucose 6-phosphate + NADP+ <-> 6-phospho-D-glucono-1,5-lactone + H+ + NADPH | cytosol | 1.1.1.49 | WP_022692996.1 | -
6-phosphogluconolactonase | 6-phospho-D-glucono-1,5-lactone + H2O -> 6-Phospho-D-gluconate + H+ | cytosol | 3.1.1.31 | WP_081648653.1 | -
6-phosphogluconate dehydratase | 6-Phospho-D-gluconate -> 2-Dehydro-3-deoxy-D-gluconate 6-phosphate + H2O | cytosol | 4.2.1.12 | WP_022692998.1 | -
2-dehydro-3-deoxy-phosphogluconate aldolase | 2-Dehydro-3-deoxy-D-gluconate 6-phosphate -> Glyceraldehyde 3-phosphate + Pyruvate | cytosol | 4.1.2.55 | WP_022693000.1 or WP_022695093.1 | -
Glucose 6 phosphate isomerase | D-Glucose 6-phosphate <-> Beta D glucose 6 phosphate | cytosol | 5.3.1.9 | - | -
Beta-D-Glucose-6-phosphate NADP+ 1-oxoreductase | NADP+ + Beta D glucose 6 phosphate -> 6-phospho-D-glucono-1,5-lactone + H+ + NADPH | cytosol | 1.1.1.49 | WP_022692996.1 | -
Ribose-5-phosphate isomerase | Alpha-D-Ribose 5-phosphate <-> D-Ribulose 5-phosphate | cytosol | 5.3.1.6 | WP_022693896.1 or WP_022693897.1 or WP_022695380.1 | -
Ribulose 5-phosphate 3-epimerase | D-Ribulose 5-phosphate <-> D-Xylulose 5-phosphate | cytosol | 5.1.3.1 | WP_022694045.1 | -

Genes: WP_022693000.1, WP_022695093.1, WP_022692998.1, WP_022693416.1, WP_022692996.1, WP_081648653.1, WP_022694045.1, WP_022693896.1, WP_022693897.1, WP_022695380.1, WP_022693291.1, WP_022693891.1, WP_027441390.1

Subsystem: Pentose phosphate pathway